Organism: Eimeria necatrix. Proteins placed by automatic annotation (unreviewed entries).

Other members. Genes: ENH_00000040 (U6MM37)

Pathway: GDP-alpha-D-mannose biosynthesis (nucleotide-sugar biosynthesis) in Eimeria necatrix.
